EMBL GEMs Rhodospira trueperi ATCC 700224: Reactions with no subsystem
Organism: Rhodospira trueperi ATCC 700224
15 reactions and 13 genes.

1. Alcohol dehydrogenase (propanol), EC 1.1.1.202
   NAD+ + 1-Propanol <=> H+ + NADH + Propanal  (cytosol)
   Genes: WP_092786694.1

2. 4 carboxymuconolactone decarboxylase, EC 4.1.1.44
   4-Carboxymuconolactone => CO2 + H+ + 5-Oxo-4,5-dihydrofuran-2-acetate  (cytosol)
   Genes: WP_092783342.1

3. 3 hydroxyacyl CoA dehydratase  3 hydroxydodecanoyl CoA
   (S)-3-Hydroxydodecanoyl-CoA <=> H2O + Trans Dodec 2 enoyl CoA  (cytosol)
   Genes: WP_092781199.1 or WP_092787538.1

4. Glutaredoxin reductase, EC 1.8.4.2
   Glutaredoxin (oxidized) + 2 Reduced glutathione => Glutaredoxin (reduced) + Oxidized glutathione  (cytosol)
   Genes: WP_092783762.1 or WP_092784908.1

5. SCYSSL
   2 Reduced glutathione + S-Sulfo-L-cysteine <=> L-Cysteine + Oxidized glutathione + H+ + Sulfite  (cytosol)

6. Biomass reaction
   0.000215957 10-Formyltetrahydrofolate + 0.497466 L-Alanine + 0.000215957 S-Adenosyl-L-methionine + 0.286451 L-Arginine + 0.233442 L-Asparagine + 0.233442 L-Aspartate + 52.4155 ATP + 0.00504062 Calcium + 0.00504062 Chloride + 0.000557809 CoA + 9.68419e-05 Co2+ + 0.129292 CTP + 0.000686609 Cu2+ + 0.0886878 L-Cysteine + 0.0253397 DATP + 0.0261638 DCTP + 0.0261638 DGTP + 0.0253397 DTTP + 0.000215957 FAD + 0.00650293 Fe2+ + 0.00756142 Fe3+ + 0.254849 L-Glutamine + 0.254849 L-Glutamate + 0.59329 Glycine + 0.208303 GTP + 47.0666 H2O + 0.0917461 L-Histidine + 0.281354 L-Isoleucine + 0.189029 Potassium + 0.436303 L-Leucine + 0.332324 L-Lysine + 0.148832 L-Methionine + 0.00840103 Magnesium + 0.000215957 5,10-Methylenetetrahydrofolate + 0.000669178 Mn2+ + 9.68419e-05 Menaquinol 8 + 0.00177318 NAD+ + 0.000432883 NADP+ + 0.179414 L-Phenylalanine + 0.214074 L-Proline + 0.000215957 Pyridoxal 5'-phosphate + 0.000215957 Riboflavin + 0.208977 L-Serine + 0.004201 Sulfate + 0.000215957 5,6,7,8-Tetrahydrofolate + 0.000215957 Thiamine diphosphate + 0.245675 L-Threonine + 0.0550478 L-Tryptophan + 0.133541 L-Tyrosine + 0.0968419 Undecaprenyl-diphospho-N-acetylmuramoyl-(N-acetylglucosamine)-L-ala-D-glu-meso-2,6-diaminopimeloyl-D-ala-D-ala + 0.139553 UTP + 0.409798 L-Valine + 0.000330231 Zinc => 52.2462 ADP + 52.2462 H+ + 52.242 Phosphate + 0.749462 Diphosphate  (cytosol)

7. 3 hydroxyacyl CoA dehydrogenase  acetoacetyl CoA
   Acetoacetyl-CoA + H+ + NADH <=> NAD+ + S 3 Hydroxybutyryl CoA  (cytosol)
   Genes: WP_092786828.1

8. 3 hydroxyacyl CoA dehydratase  3 hydroxybutanoyl CoA
   S 3 Hydroxybutyryl CoA <=> Crotonoyl-CoA + H2O  (cytosol)
   Genes: WP_092781199.1 or WP_092787538.1

9. 3-ketoacyl-CoA thiolase, EC 2.3.1.9
   3-Oxohexanoyl-CoA + CoA => Acetyl-CoA + Butanoyl-CoA  (cytosol)
   Genes: WP_092786544.1

10. Hydroxymethylglutaryl CoA synthase (ir), EC 2.3.3.10
   Acetoacetyl-CoA + Acetyl-CoA + H2O => CoA + H+ + Hydroxymethylglutaryl CoA  (cytosol)

11. Pyruvate synthase
   CoA + Pyruvate + Ferredoxin (oxidized form 4:2) <=> Acetyl-CoA + CO2 + H+ + Ferredoxin (reduced form 4:2)  (cytosol)
   Genes: WP_092785508.1

12. Ferredoxin : nadp reductase
   H+ + NADH + 2 NADP+ + Ferredoxin (reduced form 4:2) => NAD+ + 2 NADPH + Ferredoxin (oxidized form 4:2)  (cytosol)
   Genes: WP_092787623.1

13. Oxygen Independent coproporphyrinogen-III oxidase
   2 S-Adenosyl-L-methionine + Coproporphyrinogen III + 2 NADPH + 2 Ferredoxin (oxidized form 4:2) => 2 CO2 + 2 5'-Deoxyadenosine + 2 H+ + 2 L-Methionine + 2 NADP+ + Protoporphyrinogen IX + 2 Ferredoxin (reduced form 4:2)  (cytosol)
   Genes: WP_092787951.1

14. Phosphoglycerate kinase
   3-Phospho-D-glyceroyl phosphate + ADP <=> 3-Phospho-D-glycerate + ATP  (cytosol)
   Genes: WP_092787861.1

15. Succinyldiaminopimelate transaminase, EC 2.6.1.17
   L-Glutamate + N-Succinyl-2-L-amino-6-oxoheptanedioate => 2-Oxoglutarate + N-Succinyl-LL-2,6-diaminoheptanedioate  (cytosol)
   Genes: WP_092785771.1

Genes: WP_092786694.1, WP_092783342.1, WP_092787951.1, WP_092781199.1, WP_092787538.1, WP_092787623.1, WP_092783762.1, WP_092784908.1, WP_092786828.1, WP_092786544.1, WP_092787861.1, WP_092785508.1, WP_092785771.1